Organism: Blyttiomyces helicus. Proteins placed by automatic annotation (unreviewed entries).

Other members. Genes: BDK51DRAFT_19750 (A0A4P9WI12), BDK51DRAFT_27166 (A0A4V1IQY3)

Pathway: L-lysine degradation via saccharopine pathway (amino-acid degradation) in Blyttiomyces helicus.
